Organism: Sulfuritortus calidifontis J1A, genome GCF_003967275.1 (Betaproteobacteria); 11 of 12 orthologous groups of one pathway present.

- ArgA, N-acetylglutamate synthase (COG1246; EC 2.3.1.1): EL388_RS12400 (WP_126463700.1, 437 aa)
  L-glutamate + acetyl-CoA = N-acetyl-L-glutamate + CoA + H(+)
- ArgJ, Glutamate N-acetyltransferase (ornithine transacetylase) (COG1364; EC 2.3.1.1;EC 2.3.1.35): EL388_RS00700 (WP_126458149.1, 409 aa)
  L-glutamate + acetyl-CoA = N-acetyl-L-glutamate + CoA + H(+); N(2)-acetyl-L-ornithine + L-glutamate = N-acetyl-L-glutamate + L-ornithine
- ArgB, N-acetylglutamate kinase (COG0548; EC 2.7.2.8): EL388_RS12400 (WP_126463700.1, 437 aa), EL388_RS13000 (WP_126463810.1, 295 aa)
  N-acetyl-L-glutamate + ATP = N-acetyl-L-glutamyl 5-phosphate + ADP
- ArgC, N-acetyl-gamma-glutamylphosphate reductase (COG0002; EC 1.2.1.38): EL388_RS09840 (WP_126463027.1, 342 aa)
  N-acetyl-L-glutamate 5-semialdehyde + phosphate + NADP(+) = N-acetyl-L-glutamyl 5-phosphate + NADPH + H(+)
- ArgD, Acetylornithine aminotransferase (COG4992; EC 2.6.1.11;EC 2.6.1.17): EL388_RS03865 (WP_126459893.1, 390 aa)
  N(2)-acetyl-L-ornithine + 2-oxoglutarate = N-acetyl-L-glutamate 5-semialdehyde + L-glutamate; N-succinyl-(2S,6S)-2,6-diaminopimelate + 2-oxoglutarate = (S)-2-succinylamino-6-oxoheptanedioate + L-glutamate
- ArgE, Acetylornithine deacetylase (COG0624; EC 3.5.1.16): EL388_RS06130 (WP_126461116.1, 378 aa)
  N(2)-acetyl-L-ornithine + H2O = L-ornithine + acetate
- CarA, Carbamoylphosphate synthase small subunit (COG0505; EC 6.3.5.5): EL388_RS10715 (WP_126463335.1, 384 aa)
  hydrogencarbonate + L-glutamine + 2 ATP + H2O = carbamoyl phosphate + L-glutamate + 2 ADP + phosphate + 2 H(+)
- CarB, Carbamoylphosphate synthase large subunit (COG0458; EC 6.3.5.5): EL388_RS10710 (WP_126463333.1, 1068 aa)
  hydrogencarbonate + L-glutamine + 2 ATP + H2O = carbamoyl phosphate + L-glutamate + 2 ADP + phosphate + 2 H(+)
- ArgF, Ornithine carbamoyltransferase (COG0078; EC 2.1.3.3): EL388_RS03870 (WP_126459898.1, 308 aa)
  carbamoyl phosphate + L-ornithine = L-citrulline + phosphate + H(+)
- ArgG, Argininosuccinate synthase (COG0137; EC 6.3.4.5): EL388_RS03885 (WP_126459907.1, 405 aa)
  L-citrulline + L-aspartate + ATP = 2-(N(omega)-L-arginino)succinate + AMP + diphosphate + H(+)
- ArgH, Argininosuccinate lyase (COG0165; EC 4.3.2.1): EL388_RS01510 (WP_126458611.1, 464 aa)
  2-(N(omega)-L-arginino)succinate = fumarate + L-arginine
Not found in this genome: ArgD (COG0160)

Pathway or system: Arginine biosynthesis.
